Glycerol degradation via glycerol kinase pathway in Halobellus limi

Class: Polyol metabolism. Proteins placed by automatic annotation (unreviewed entries).

Sub-pathway: sn-glycerol 3-phosphate from glycerol
Step 1 of 1: glycerol kinase (EC 2.7.1.30). Genes: glpK (SAMN04488133_2500, A0A1H6AUU7), glpK (SAMN04488133_3555, A0A1H6CM27)
  glycerol + ATP = sn-glycerol 3-phosphate + ADP + H(+) [RHEA:21644]

Sub-pathway: glycerone phosphate from sn-glycerol 3-phosphate (anaerobic route)
Step 1 of 1: glycerol-3-phosphate dehydrogenase (EC 1.1.5.3). Genes: SAMN04488133_0188 (A0A1H5T823)
  a quinone + sn-glycerol 3-phosphate = dihydroxyacetone phosphate + a quinol [RHEA:18977]
